Vesicle trafficking > ER export trafficking
Lactuca sativa, MapMan bin assignment (PLAZA 5.0)

Identifier: 22.1
Parent bin: Vesicle trafficking
Child terms with annotated genes: Vesicle trafficking > ER export trafficking > Coat protein II (COPII) coatomer machinery (35); Vesicle trafficking > ER export trafficking > protein cargo receptor activities (18); Vesicle trafficking > ER export trafficking > vesicle tethering (10)

Vesicle trafficking > ER export trafficking > Coat protein II (COPII) coatomer machinery (35):
- Lsat_1_v5_gn_9_43601
- Lsat_1_v5_gn_1_101701
- Lsat_1_v5_gn_3_100
- Lsat_1_v5_gn_6_58860
- Lsat_1_v5_gn_5_28021
- Lsat_1_v5_gn_1_71720
- Lsat_1_v5_gn_7_58720
- Lsat_1_v5_gn_9_124480
- Lsat_1_v5_gn_8_109660
- Lsat_1_v5_gn_7_74660
- Lsat_1_v5_gn_2_49101
- Lsat_1_v5_gn_8_87660
- Lsat_1_v5_gn_6_90960
- Lsat_1_v5_gn_7_37081
- Lsat_1_v5_gn_5_130920
- Lsat_1_v5_gn_5_185281
- Lsat_1_v5_gn_4_32040
- Lsat_1_v5_gn_9_122660
- Lsat_1_v5_gn_4_164861
- Lsat_1_v5_gn_5_45420
- Lsat_1_v5_gn_4_96180
- Lsat_1_v5_gn_3_9061
- Lsat_1_v5_gn_4_56481
- Lsat_1_v5_gn_8_93900
- Lsat_1_v5_gn_5_67200
- Lsat_1_v5_gn_1_4261
- Lsat_1_v5_gn_1_116661
- Lsat_1_v5_gn_8_166460
- Lsat_1_v5_gn_3_82280
- Lsat_1_v5_gn_4_40300
- Lsat_1_v5_gn_5_142520
- Lsat_1_v5_gn_4_35940
- Lsat_1_v5_gn_9_50841
- Lsat_1_v5_gn_6_4801
- Lsat_1_v5_gn_7_10701

Vesicle trafficking > ER export trafficking > protein cargo receptor activities (18):
Lsat_1_v5_gn_1_12301, Lsat_1_v5_gn_2_90040, Lsat_1_v5_gn_3_131981, Lsat_1_v5_gn_3_51881, Lsat_1_v5_gn_4_10701, Lsat_1_v5_gn_4_170340, Lsat_1_v5_gn_5_109320, Lsat_1_v5_gn_5_1881, Lsat_1_v5_gn_6_88901, Lsat_1_v5_gn_6_9661, Lsat_1_v5_gn_7_64921, Lsat_1_v5_gn_7_97980, Lsat_1_v5_gn_8_48801, Lsat_1_v5_gn_8_49801, Lsat_1_v5_gn_8_79420, Lsat_1_v5_gn_9_102481, Lsat_1_v5_gn_9_118381, Lsat_1_v5_gn_9_28441

Vesicle trafficking > ER export trafficking > vesicle tethering (10):
Lsat_1_v5_gn_4_105840, Lsat_1_v5_gn_4_12481, Lsat_1_v5_gn_5_112921, Lsat_1_v5_gn_5_132260, Lsat_1_v5_gn_5_5821, Lsat_1_v5_gn_6_106621, Lsat_1_v5_gn_7_108481, Lsat_1_v5_gn_8_6421, Lsat_1_v5_gn_9_110141, Lsat_1_v5_gn_9_77921
